A KEGG organism pathway
Organism: Actimicrobium sp. CCC2.4 (Prokaryotes > Bacteria > Betaproteobacteria > Actimicrobium)
Genes are placed on KEGG's reference pathway by orthology. The organism may not use every step.

## Reactions
  Palmitoyl-CoA => Hexadecanoic acid. Palmitoyl-CoA + H2O <=> CoA + Hexadecanoic acid (R01274, EC 3.1.2.2, 3.1.2.20, 3.1.2.-). Catalysed by acyl-CoA thioesterase I: RHM62_10850; acyl-CoA thioesterase II: RHM62_13680; acyl-CoA thioesterase: RHM62_03925.
  Stearoyl-CoA => Oleoyl-CoA. Stearoyl-CoA + 2 Ferrocytochrome b5 + Oxygen + 2 H+ <=> Oleoyl-CoA + 2 Ferricytochrome b5 + 2 H2O (R02222, EC 1.14.19.1). Catalysed by stearoyl-CoA desaturase (Delta-9 desaturase): RHM62_17335.
  Palmitoyl-CoA => Palmitoleoyl-CoA. Palmitoyl-CoA + 2 Ferrocytochrome b5 + Oxygen + 2 H+ <=> Palmitoleoyl-CoA + 2 Ferricytochrome b5 + 2 H2O (R12173, EC 1.14.19.1). Catalysed by stearoyl-CoA desaturase (Delta-9 desaturase): RHM62_17335.

## Compounds on the reference map, across all species
Palmitoyl-CoA; Arachidonate; Hexadecanoic acid; Stearoyl-CoA; Oleoyl-CoA; (9Z)-Octadecenoic acid; Oleoyl-[acyl-carrier protein]; Octadecanoic acid; Linoleate; Eicosanoyl-CoA; Linoleoyl-CoA; Arachidonyl-CoA; gamma-Linolenoyl-CoA; Dihomo-gamma-linolenate; 8,11,14-Eicosatrienoyl-CoA; Octadecanoyl-[acyl-carrier protein]; Hexadecanoyl-[acp]; Icosanoic acid; (6Z,9Z,12Z)-Octadecatrienoic acid; (9Z,12Z,15Z)-Octadecatrienoic acid; (5Z,8Z,11Z,14Z,17Z)-Icosapentaenoic acid; (4Z,7Z,10Z,13Z,16Z,19Z)-Docosahexaenoic acid; Docosanoic acid; Erucic acid; Tetracosanoic acid; (15Z)-Tetracosenoic acid; Linoleoyl-[acyl-carrier protein]; alpha-Linolenoyl-ACP; (9Z,12Z,15Z)-Octadecatrienoyl-CoA; (6Z,9Z,12Z,15Z)-Octadecatetraenoyl-CoA; (8Z,11Z,14Z,17Z)-Icosatetraenoyl-CoA; (5Z,8Z,11Z,14Z,17Z)-Icosapentaenoyl-CoA; (7Z,10Z,13Z,16Z,19Z)-Docosapentaenoyl-CoA; (9Z,12Z,15Z,18Z,21Z)-Tetracosapentaenoyl-CoA; (6Z,9Z,12Z,15Z,18Z,21Z)-Tetracosahexaenoyl-CoA; (4Z,7Z,10Z,13Z,16Z,19Z)-Docosahexaenoyl-CoA; (7Z,10Z,13Z,16Z)-Docosatetraenoyl-CoA; (9Z,12Z,15Z,18Z)-Tetracosatetraenoyl-CoA; (6Z,9Z,12Z,15Z,18Z)-Tetracosapentaenoyl-CoA; (4Z,7Z,10Z,13Z,16Z)-Docosapentaenoyl-CoA; (11Z,14Z,17Z)-Icosatrienoyl-CoA; (11Z,14Z)-Icosadienoyl-CoA; (7Z,10Z,13Z,16Z,19Z)-Docosapentaenoic acid; Icosatrienoic acid; Icosadienoic acid; Icosenoic acid; Adrenic acid; Docosanoyl-CoA; Tetracosanoyl-CoA; Icosenoyl-CoA; Docosenoyl-CoA; Tetracosenoyl-CoA; (13Z,16Z)-Docosadienoic acid; (13Z,16Z)-Docosadienoyl-CoA; Ximenoyl-CoA; Palmitoleoyl-CoA; Cerotoyl-CoA; Montanoyl-CoA; (6Z,9Z)-Octadecadienoyl-CoA; (8Z,11Z)-Icosadienoyl-CoA; (5Z,8Z,11Z)-Icosatrienoyl-CoA; (7Z,10Z,13Z)-Docosatrienoyl-CoA; Sapienoyl-CoA; cis-Vaccenoyl-CoA; Paullinoyl-CoA; (11Z,14Z,17Z,20Z,23Z)-Hexacosapentaenoyl-CoA; (13Z,16Z,19Z,22Z,25Z)-Octacosapentaenoyl-CoA; (8Z,11Z,14Z,17Z,20Z,23Z)-Hexacosahexaenoyl-CoA; (10Z,13Z,16Z,19Z,22Z,25Z)-Octacosahexaenoyl-CoA; (11Z,14Z,17Z,20Z)-Hexacosatetraenoyl-CoA; (13Z,16Z,19Z,22Z)-Octacosatetraenoyl-CoA; (8Z,11Z,14Z,17Z,20Z)-Hexacosapentaenoyl-CoA; (10Z,13Z,16Z,19Z,22Z)-Octacosapentaenoyl-CoA; (6Z,9Z)-Hexadecadienoyl-CoA

Name of this pathway: Biosynthesis of unsaturated fatty acids - Actimicrobium sp. CCC2.4
KEGG pathway actb01040
Class: Metabolism > Lipid metabolism
